LPS lipid A biosynthesis in Paenibacillus lutimineralis

Class: Bacterial outer membrane biogenesis. Proteins placed by automatic annotation (unreviewed entries).

Member: UDP-N-acetylglucosamine diphosphorylase (EC 2.7.7.23); glucosamine-1-phosphate N-acetyltransferase (EC 2.3.1.157). Genes: glmU (EI981_00190, A0A3Q9I924)
  N-acetyl-alpha-D-glucosamine 1-phosphate + UTP + H(+) = UDP-N-acetyl-alpha-D-glucosamine + diphosphate [RHEA:13509]
  alpha-D-glucosamine 1-phosphate + acetyl-CoA = N-acetyl-alpha-D-glucosamine 1-phosphate + CoA + H(+) [RHEA:13725]
